Organism: Manihot esculenta
Source: MapMan bin assignment (MapMan store resource 540)

Genes assigned to this bin (1):
- LOC110600926 (tobamovirus multiplication protein 2B)

MapMan bin: External stimuli response > virus > tobamovirus multiplication > replication host factor (TOM2B)
Identifier: 26.11.2.3
Parent bin: External stimuli response > virus > tobamovirus multiplication
